GDP-L-fucose biosynthesis via de novo pathway in Spirochaeta lutea

Class: Nucleotide-sugar biosynthesis. Proteins placed by automatic annotation (unreviewed entries).

Sub-pathway: GDP-L-fucose from GDP-alpha-D-mannose
Step 2 of 2: GDP-L-fucose synthase (EC 1.1.1.271). Genes: fcl (DC28_12825, A0A098QXA8)
  GDP-beta-L-fucose + NADP(+) = GDP-4-dehydro-alpha-D-rhamnose + NADPH + H(+) [RHEA:18885]
